L-isoleucine biosynthesis in Corynebacterium mycetoides

Class: Amino-acid biosynthesis. Proteins placed by automatic annotation (unreviewed entries).

Sub-pathway: 2-oxobutanoate from L-threonine
Step 1 of 1: threonine ammonia-lyase (EC 4.3.1.19). Genes: ilvA (SAMN04488535_0888, A0A1G9N6S5)
  L-threonine = 2-oxobutanoate + NH4(+) [RHEA:22108]

Sub-pathway: L-isoleucine from 2-oxobutanoate
Step 1 of 4: acetolactate synthase (EC 2.2.1.6). Genes: SAMN04488535_0389 (A0A1G9M0W1), SAMN04488535_0388 (A0A1G9M155)
  2 pyruvate + H(+) = (2S)-2-acetolactate + CO2 [RHEA:25249]
Step 2 of 4: ketol-acid reductoisomerase (NADP(+)) (EC 1.1.1.86); ketol-acid reductoisomerase [NAD(P)(+)] (EC 1.1.1.383). Genes: ilvC (SAMN04488535_0390, A0A1G9M0Z2)
  (2R)-2,3-dihydroxy-3-methylbutanoate + NADP(+) = (2S)-2-acetolactate + NADPH + H(+) [RHEA:22068]
  (2R,3R)-2,3-dihydroxy-3-methylpentanoate + NADP(+) = (S)-2-ethyl-2-hydroxy-3-oxobutanoate + NADPH + H(+) [RHEA:13493]
Step 3 of 4: dihydroxy-acid dehydratase (EC 4.2.1.9). Genes: ilvD (SAMN04488535_0385, A0A1G9M0U5)
  (2R)-2,3-dihydroxy-3-methylbutanoate = 3-methyl-2-oxobutanoate + H2O [RHEA:24809]
  (2R,3R)-2,3-dihydroxy-3-methylpentanoate = (S)-3-methyl-2-oxopentanoate + H2O [RHEA:27694]
Step 4 of 4: branched-chain-amino-acid transaminase (EC 2.6.1.42). Genes: SAMN04488535_0949 (A0A1G9NBI5)
  L-isoleucine + 2-oxoglutarate = (S)-3-methyl-2-oxopentanoate + L-glutamate [RHEA:24801]
  L-valine + 2-oxoglutarate = 3-methyl-2-oxobutanoate + L-glutamate [RHEA:24813]
  L-leucine + 2-oxoglutarate = 4-methyl-2-oxopentanoate + L-glutamate [RHEA:18321]
